Organism: Brassica oleracea
Source: MapMan bin assignment (PLAZA 5.0)

Genes assigned to this bin (3):
- BolC3t19714H
- BolC7t42247H
- BolC5t31375H

MapMan bin: Cell wall organisation > cutin and suberin > export > cuticular lipid transfer accessory factor (LTPG)
Identifier: 21.9.4.4
Parent bin: Cell wall organisation > cutin and suberin > export
